Valine, leucine and isoleucine degradation - Bradyrhizobium vignae
KEGG pathway bvz00280
Organism: Bradyrhizobium vignae (Prokaryotes > Bacteria > Alphaproteobacteria > Bradyrhizobium)
Projected from a reference pathway through KEGG orthologs, so not all of it need apply to this organism.
Class: Metabolism > Amino acid metabolism

Leucine degradation, leucine => acetoacetate + acetyl-CoA (module M00036, complete in this genome):
1. L-Leucine <=> 4-Methyl-2-oxopentanoate. L-Leucine + 2-Oxoglutarate <=> 4-Methyl-2-oxopentanoate + L-Glutamate (R01090, EC 2.6.1.42). Catalysed by branched-chain amino acid aminotransferase: BRAD3257_0546, ilvE (BRAD3257_1185).
2. 4-Methyl-2-oxopentanoate + Enzyme N6-(lipoyl)lysine => [Dihydrolipoyllysine-residue (2-methylpropanoyl)transferase] S-(3-methylbutanoyl)dihydrolipoyllysine. 4-Methyl-2-oxopentanoate + Thiamin diphosphate <=> 3-Methyl-1-hydroxybutyl-ThPP + CO2 (R07601, EC 1.2.4.4). Catalysed by 2-oxoisovalerate dehydrogenase E1 component subunit alpha: bkdA (BRAD3257_2377); 2-oxoisovalerate dehydrogenase E1 component subunit beta: bkdA (BRAD3257_2376). Then: 3-Methyl-1-hydroxybutyl-ThPP + Enzyme N6-(lipoyl)lysine <=> [Dihydrolipoyllysine-residue (2-methylpropanoyl)transferase] S-(3-methylbutanoyl)dihydrolipoyllysine + Thiamin diphosphate (R07602, EC 1.2.4.4). Catalysed by 2-oxoisovalerate dehydrogenase E1 component subunit alpha: bkdA; 2-oxoisovalerate dehydrogenase E1 component subunit beta: bkdA.
3. [Dihydrolipoyllysine-residue (2-methylpropanoyl)transferase] S-(3-methylbutanoyl)dihydrolipoyllysine => 3-Methylbutanoyl-CoA + Enzyme N6-(dihydrolipoyl)lysine. 3-Methylbutanoyl-CoA + Enzyme N6-(dihydrolipoyl)lysine <=> CoA + [Dihydrolipoyllysine-residue (2-methylpropanoyl)transferase] S-(3-methylbutanoyl)dihydrolipoyllysine (R04097, EC 2.3.1.168). Catalysed by 2-oxoisovalerate dehydrogenase E2 component (dihydrolipoyl transacylase): bkdB (BRAD3257_2375).
4. Enzyme N6-(dihydrolipoyl)lysine => Enzyme N6-(lipoyl)lysine. Enzyme N6-(dihydrolipoyl)lysine + NAD+ <=> Enzyme N6-(lipoyl)lysine + NADH + H+ (R07618, EC 1.8.1.4). Catalysed by dihydrolipoyl dehydrogenase: lpd (BRAD3257_0397), lpdV (BRAD3257_2374), lpdA (BRAD3257_4263).
5. From the product of step 3: 3-Methylbutanoyl-CoA => 3-Methylcrotonyl-CoA. 3-Methylbutanoyl-CoA + FAD <=> 3-Methylcrotonyl-CoA + FADH2 (R04095, EC 1.3.8.4, 1.3.8.7). Catalysed by acyl-CoA dehydrogenase: BRAD3257_6835, fadE (BRAD3257_7390), BRAD3257_7470, BRAD3257_7613, BRAD3257_8749, acd (BRAD3257_8773), BRAD3257_0636, BRAD3257_0675, BRAD3257_1369, BRAD3257_1396, BRAD3257_2468, BRAD3257_3643, BRAD3257_5055, BRAD3257_5177, BRAD3257_5718, BRAD3257_5756, BRAD3257_5763; isovaleryl-CoA dehydrogenase: mmgC (BRAD3257_4590).
6. 3-Methylcrotonyl-CoA => 3-Methylglutaconyl-CoA. ATP + 3-Methylcrotonyl-CoA + HCO3- <=> ADP + Orthophosphate + 3-Methylglutaconyl-CoA (R04138, EC 6.4.1.4). Catalysed by 3-methylcrotonyl-CoA carboxylase alpha subunit: accA (BRAD3257_4588); 3-methylcrotonyl-CoA carboxylase beta subunit: mccB (BRAD3257_4589).
7. 3-Methylglutaconyl-CoA <=> (S)-3-Hydroxy-3-methylglutaryl-CoA. (S)-3-Hydroxy-3-methylglutaryl-CoA <=> 3-Methylglutaconyl-CoA + H2O (R02085, EC 4.2.1.18). Catalysed by methylglutaconyl-CoA hydratase: BRAD3257_0681.
8. (S)-3-Hydroxy-3-methylglutaryl-CoA => Acetoacetate. (S)-3-Hydroxy-3-methylglutaryl-CoA <=> Acetyl-CoA + Acetoacetate (R01360, EC 4.1.3.4). Catalysed by hydroxymethylglutaryl-CoA lyase: BRAD3257_6373, mvaB (BRAD3257_4587), yngG (BRAD3257_6112).

Propanoyl-CoA metabolism, propanoyl-CoA => succinyl-CoA (module M00741, complete in this genome):
1. Propanoyl-CoA => (S)-Methylmalonyl-CoA. ATP + Propanoyl-CoA + HCO3- <=> ADP + Orthophosphate + (S)-Methylmalonyl-CoA (R01859, EC 6.4.1.3). Catalysed by propionyl-CoA carboxylase alpha subunit: BRAD3257_3820; propionyl-CoA carboxylase beta subunit: pccB (BRAD3257_3736).
2. (S)-Methylmalonyl-CoA <=> (R)-Methylmalonyl-CoA. (R)-Methylmalonyl-CoA <=> (S)-Methylmalonyl-CoA (R02765, EC 5.1.99.1). Catalysed by methylmalonyl-CoA/ethylmalonyl-CoA epimerase: BRAD3257_4137.
3. (R)-Methylmalonyl-CoA <=> Succinyl-CoA (R00833, EC 5.4.99.2). Catalysed by methylmalonyl-CoA mutase: mutA (BRAD3257_5652), yliK (BRAD3257_5654).

Further reactions:
- 3-Methyl-2-oxobutanoic acid + Thiamin diphosphate => 2-Methyl-1-hydroxypropyl-ThPP. 3-Methyl-2-oxobutanoic acid + Thiamin diphosphate <=> 2-Methyl-1-hydroxypropyl-ThPP + CO2 (R07599, EC 1.2.4.4). Catalysed by 2-oxoisovalerate dehydrogenase E1 component subunit alpha: bkdA; 2-oxoisovalerate dehydrogenase E1 component subunit beta: bkdA.
- 2-Methyl-1-hydroxypropyl-ThPP + Enzyme N6-(lipoyl)lysine <=> [Dihydrolipoyllysine-residue (2-methylpropanoyl)transferase] S-(2-methylpropanoyl)dihydrolipoyllysine + Thiamin diphosphate (R07600, EC 1.2.4.4). Catalysed by 2-oxoisovalerate dehydrogenase E1 component subunit alpha: bkdA; 2-oxoisovalerate dehydrogenase E1 component subunit beta: bkdA.
- (S)-3-Methyl-2-oxopentanoic acid + Thiamin diphosphate => 2-Methyl-1-hydroxybutyl-ThPP. (S)-3-Methyl-2-oxopentanoic acid + Thiamin diphosphate <=> 2-Methyl-1-hydroxybutyl-ThPP + CO2 (R07603, EC 1.2.4.4). Catalysed by 2-oxoisovalerate dehydrogenase E1 component subunit alpha: bkdA; 2-oxoisovalerate dehydrogenase E1 component subunit beta: bkdA.
- Enzyme N6-(lipoyl)lysine + 2-Methyl-1-hydroxybutyl-ThPP => [Dihydrolipoyllysine-residue (2-methylpropanoyl)transferase] S-(2-methylbutanoyl)dihydrolipoyllysine + Thiamin diphosphate. 2-Methyl-1-hydroxybutyl-ThPP + Enzyme N6-(lipoyl)lysine <=> [Dihydrolipoyllysine-residue (2-methylpropanoyl)transferase] S-(2-methylbutanoyl)dihydrolipoyllysine + Thiamin diphosphate (R07604, EC 1.2.4.4). Catalysed by 2-oxoisovalerate dehydrogenase E1 component subunit alpha: bkdA; 2-oxoisovalerate dehydrogenase E1 component subunit beta: bkdA.
- [Dihydrolipoyllysine-residue (2-methylpropanoyl)transferase] S-(2-methylbutanoyl)dihydrolipoyllysine => (S)-2-Methylbutanoyl-CoA + Enzyme N6-(dihydrolipoyl)lysine. (S)-2-Methylbutanoyl-CoA + Enzyme N6-(dihydrolipoyl)lysine <=> CoA + [Dihydrolipoyllysine-residue (2-methylpropanoyl)transferase] S-(2-methylbutanoyl)dihydrolipoyllysine (R03174, EC 2.3.1.168). Catalysed by 2-oxoisovalerate dehydrogenase E2 component (dihydrolipoyl transacylase): bkdB.
- (S)-2-Methylbutanoyl-CoA => 2-Methylbut-2-enoyl-CoA. (S)-2-Methylbutanoyl-CoA + Acceptor <=> 2-Methylbut-2-enoyl-CoA + Reduced acceptor (R03172, EC 1.3.8.1, 1.3.8.7). Catalysed by butyryl-CoA dehydrogenase: mmgC (BRAD3257_5061); acyl-CoA dehydrogenase: BRAD3257_6835, fadE, BRAD3257_7470, BRAD3257_7613, BRAD3257_8749, acd, BRAD3257_0636, BRAD3257_0675, BRAD3257_1369, BRAD3257_1396, BRAD3257_2468, BRAD3257_3643, BRAD3257_5055, BRAD3257_5177, BRAD3257_5718, BRAD3257_5756, BRAD3257_5763.
- 2-Methylbut-2-enoyl-CoA => (2S,3S)-3-Hydroxy-2-methylbutanoyl-CoA. (2S,3S)-3-Hydroxy-2-methylbutanoyl-CoA <=> 2-Methylbut-2-enoyl-CoA + H2O (R04204, EC 4.2.1.17). Catalysed by enoyl-CoA hydratase: fadB (BRAD3257_5673); 3-hydroxyacyl-CoA dehydrogenase / enoyl-CoA hydratase / 3-hydroxybutyryl-CoA epimerase: BRAD3257_6631, fadB (BRAD3257_0767).
- (2S,3S)-3-Hydroxy-2-methylbutanoyl-CoA <=> 2-Methylacetoacetyl-CoA. (2S,3S)-3-Hydroxy-2-methylbutanoyl-CoA + NAD+ <=> 2-Methylacetoacetyl-CoA + NADH + H+ (R04203, EC 1.1.1.35). Catalysed by 3-hydroxyacyl-CoA dehydrogenase / enoyl-CoA hydratase / 3-hydroxybutyryl-CoA epimerase: BRAD3257_6631, fadB.
- Acetyl-CoA <=> Acetoacetyl-CoA. 2 Acetyl-CoA <=> CoA + Acetoacetyl-CoA (R00238, EC 2.3.1.9). Catalysed by acetyl-CoA C-acetyltransferase: BRAD3257_6632, fadA (BRAD3257_6730), fadA (BRAD3257_7385), fadA (BRAD3257_8237), atoB (BRAD3257_0550), fadA (BRAD3257_0766), BRAD3257_0953, fadA (BRAD3257_1256), phbA (BRAD3257_1844), fadA (BRAD3257_1859), fadA (BRAD3257_2971), BRAD3257_3755, phbA (BRAD3257_5105), BRAD3257_5124, BRAD3257_5767.
- [Dihydrolipoyllysine-residue (2-methylpropanoyl)transferase] S-(2-methylpropanoyl)dihydrolipoyllysine => 2-Methylpropanoyl-CoA + Enzyme N6-(dihydrolipoyl)lysine. 2-Methylpropanoyl-CoA + Enzyme N6-(dihydrolipoyl)lysine <=> CoA + [Dihydrolipoyllysine-residue (2-methylpropanoyl)transferase] S-(2-methylpropanoyl)dihydrolipoyllysine (R02662, EC 2.3.1.168). Catalysed by 2-oxoisovalerate dehydrogenase E2 component (dihydrolipoyl transacylase): bkdB.
- 2-Methylpropanoyl-CoA => 2-Methylprop-2-enoyl-CoA. 2-Methylpropanoyl-CoA + Acceptor <=> 2-Methylprop-2-enoyl-CoA + Reduced acceptor (R02661, EC 1.3.8.1, 1.3.8.7). Catalysed by butyryl-CoA dehydrogenase: mmgC; acyl-CoA dehydrogenase: BRAD3257_6835, fadE, BRAD3257_7470, BRAD3257_7613, BRAD3257_8749, acd, BRAD3257_0636, BRAD3257_0675, BRAD3257_1369, BRAD3257_1396, BRAD3257_2468, BRAD3257_3643, BRAD3257_5055, BRAD3257_5177, BRAD3257_5718, BRAD3257_5756, BRAD3257_5763.
- 2-Methylprop-2-enoyl-CoA => (S)-3-Hydroxyisobutyryl-CoA. 2-Methylprop-2-enoyl-CoA + H2O <=> (S)-3-Hydroxyisobutyryl-CoA (R04224, EC 4.2.1.17). Catalysed by enoyl-CoA hydratase: fadB; 3-hydroxyacyl-CoA dehydrogenase / enoyl-CoA hydratase / 3-hydroxybutyryl-CoA epimerase: BRAD3257_6631, fadB.
- (S)-3-Hydroxyisobutyrate <=> (S)-Methylmalonate semialdehyde. (S)-3-Hydroxyisobutyrate + NAD+ <=> (S)-Methylmalonate semialdehyde + NADH + H+ (R05066, EC 1.1.1.31). Catalysed by 3-hydroxyisobutyrate dehydrogenase: BRAD3257_4725, mmsB (BRAD3257_5097), BRAD3257_5295, BRAD3257_6049.
- (S)-Methylmalonate semialdehyde => Methylmalonate. (S)-Methylmalonate semialdehyde + NAD+ + H2O <=> Methylmalonate + NADH + H+ (R03869, EC 1.2.1.3). Catalysed by aldehyde dehydrogenase (NAD+): dhaS (BRAD3257_1044), ald (BRAD3257_1793), puuC (BRAD3257_2293), ald (BRAD3257_2370), dhaS (BRAD3257_2382), ald (BRAD3257_4950), ald (BRAD3257_5891).
- Methylmalonate => (R)-Methylmalonyl-CoA. Methylmalonate + CoA + ATP <=> (R)-Methylmalonyl-CoA + AMP + Diphosphate (R03383, EC 6.2.1.-). Catalysed by malonyl-CoA/methylmalonyl-CoA synthetase: BRAD3257_6009, BRAD3257_0334.
- 3-Methylcrotonyl-CoA <=> 3-Hydroxyisovaleryl-CoA. 3-Hydroxyisovaleryl-CoA <=> 3-Methylcrotonyl-CoA + H2O (R04137, EC 4.2.1.17). Catalysed by enoyl-CoA hydratase: fadB; 3-hydroxyacyl-CoA dehydrogenase / enoyl-CoA hydratase / 3-hydroxybutyryl-CoA epimerase: BRAD3257_6631, fadB.
- Acetoacetate <=> Acetoacetyl-CoA. Succinyl-CoA + Acetoacetate <=> Succinate + Acetoacetyl-CoA (R00410, EC 2.8.3.5). Catalysed by 3-oxoacid CoA-transferase subunit A: atoD (BRAD3257_7977); 3-oxoacid CoA-transferase subunit B: atoA (BRAD3257_7976).
- L-Valine <=> 3-Methyl-2-oxobutanoic acid. L-Valine + 2-Oxoglutarate <=> 3-Methyl-2-oxobutanoic acid + L-Glutamate (R01214, EC 2.6.1.42). Catalysed by branched-chain amino acid aminotransferase: BRAD3257_0546, ilvE.
- 2-Methyl-3-oxopropanoate => Propanoyl-CoA. 2-Methyl-3-oxopropanoate + CoA + NAD+ <=> Propanoyl-CoA + CO2 + NADH + H+ (R00922, EC 1.2.1.27). Catalysed by malonate-semialdehyde dehydrogenase (acetylating) / methylmalonate-semialdehyde dehydrogenase: mmsA (BRAD3257_5100).
- L-Isoleucine <=> (S)-3-Methyl-2-oxopentanoic acid. L-Isoleucine + 2-Oxoglutarate <=> (S)-3-Methyl-2-oxopentanoic acid + L-Glutamate (R02199, EC 2.6.1.42). Catalysed by branched-chain amino acid aminotransferase: BRAD3257_0546, ilvE.
- L-3-Aminoisobutanoate <=> (S)-Methylmalonate semialdehyde. L-Alanine + (S)-Methylmalonate semialdehyde <=> Pyruvate + L-3-Aminoisobutanoate (R04187, EC 2.6.1.18). Catalysed by beta-alanine--pyruvate transaminase: BRAD3257_1463.
- L-3-Aminoisobutanoate <=> (S)-Methylmalonate semialdehyde. L-3-Aminoisobutanoate + 2-Oxoglutarate <=> (S)-Methylmalonate semialdehyde + L-Glutamate (R04188, EC 2.6.1.22). Catalysed by 4-aminobutyrate aminotransferase / (S)-3-amino-2-methylpropionate transaminase / 5-aminovalerate transaminase: puuE (BRAD3257_7362).

Modules complete in this genome:
- Leucine degradation, leucine => acetoacetate + acetyl-CoA (M00036)
- Propanoyl-CoA metabolism, propanoyl-CoA => succinyl-CoA (M00741)
